Tetrahydrofolate interconversion in Pyruvatibacter mobilis

Class: One-carbon metabolism. Proteins placed by automatic annotation (unreviewed entries).

Member: glycine hydroxymethyltransferase (EC 2.1.2.1); D-alanine 2-hydroxymethyltransferase (EC 2.1.2.7). Genes: glyA (GTQ45_08815, A0A845QBJ6)
  (6R)-5,10-methylene-5,6,7,8-tetrahydrofolate + glycine + H2O = (6S)-5,6,7,8-tetrahydrofolate + L-serine [RHEA:15481]
  (6R)-5,10-methylene-5,6,7,8-tetrahydrofolate + D-alanine + H2O = 2-methylserine + (6S)-5,6,7,8-tetrahydrofolate [RHEA:10064]
Member: methylenetetrahydrofolate reductase (NADH) (EC 1.5.1.54); methylenetetrahydrofolate reductase [NAD(P)H] (EC 1.5.1.20). Genes: metF (GTQ45_14545, A0A845QF48)
  (6S)-5-methyl-5,6,7,8-tetrahydrofolate + NAD(+) = (6R)-5,10-methylene-5,6,7,8-tetrahydrofolate + NADH + H(+) [RHEA:19821]
Member: methenyltetrahydrofolate cyclohydrolase (EC 3.5.4.9); methylenetetrahydrofolate dehydrogenase (NADP(+)) (EC 1.5.1.5). Genes: folD (GTQ45_00300, A0A845Q704)
  (6R)-5,10-methenyltetrahydrofolate + H2O = (6R)-10-formyltetrahydrofolate + H(+) [RHEA:23700]
  (6R)-5,10-methylene-5,6,7,8-tetrahydrofolate + NADP(+) = (6R)-5,10-methenyltetrahydrofolate + NADPH [RHEA:22812]
